Thiamine diphosphate biosynthesis in Pararhizobium polonicum

Class: Cofactor biosynthesis. Proteins placed by automatic annotation (unreviewed entries).

Sub-pathway: thiamine phosphate from 4-amino-2-methyl-5-diphosphomethylpyrimidine and 4-methyl-5-(2-phosphoethyl)-thiazole
Step 1 of 1: thiamine phosphate synthase (EC 2.5.1.3). Genes: thiE (ADU59_02135, A0A1C7P5M7)
  2-[(2R,5Z)-2-carboxy-4-methylthiazol-5(2H)-ylidene]ethyl phosphate + 4-amino-2-methyl-5-(diphosphooxymethyl)pyrimidine + 2 H(+) = thiamine phosphate + CO2 + diphosphate [RHEA:47844]
  4-methyl-5-(2-phosphooxyethyl)-thiazole + 4-amino-2-methyl-5-(diphosphooxymethyl)pyrimidine + H(+) = thiamine phosphate + diphosphate [RHEA:22328]
  2-(2-carboxy-4-methylthiazol-5-yl)ethyl phosphate + 4-amino-2-methyl-5-(diphosphooxymethyl)pyrimidine + 2 H(+) = thiamine phosphate + CO2 + diphosphate [RHEA:47848]

Not placed at a step:
Member: phosphomethylpyrimidine synthase (EC 4.1.99.17). Genes: thiC (ADU59_02115, A0A1C7P5P2)
  5-amino-1-(5-phospho-beta-D-ribosyl)imidazole + S-adenosyl-L-methionine = 4-amino-2-methyl-5-(phosphooxymethyl)pyrimidine + CO + 5'-deoxyadenosine + formate + L-methionine + 3 H(+) [RHEA:24840]
Member: thiazole synthase (EC 2.8.1.10). Genes: thiG (ADU59_02130, A0A1C7P5V8)
  [ThiS sulfur-carrier protein]-C-terminal-Gly-aminoethanethioate + 2-iminoacetate + 1-deoxy-D-xylulose 5-phosphate = [ThiS sulfur-carrier protein]-C-terminal Gly-Gly + 2-[(2R,5Z)-2-carboxy-4-methylthiazol-5(2H)-ylidene]ethyl phosphate + 2 H2O + H(+) [RHEA:26297]
Other members. Genes: ADU59_02140 (A0A1C7P5M1), ADU59_02120 (A0A1C7P5Q1)
